Organism: Sinorhizobium fredii NGR234. Proteins placed by automatic annotation (unreviewed entries).

Sub-pathway: L-valine from pyruvate
Step 1 of 4: acetolactate synthase (EC 2.2.1.6). Genes: ilvH (NGR_c20160, C3MEB0), ilvI (NGR_c20170, C3MEB1)
  2 pyruvate + H(+) = (2S)-2-acetolactate + CO2 [RHEA:25249]
Step 4 of 4: branched-chain-amino-acid transaminase (EC 2.6.1.42). Genes: ilvE (NGR_c35490, C3MC47)
  L-leucine + 2-oxoglutarate = 4-methyl-2-oxopentanoate + L-glutamate [RHEA:18321]
  L-valine + 2-oxoglutarate = 3-methyl-2-oxobutanoate + L-glutamate [RHEA:24813]
  L-isoleucine + 2-oxoglutarate = (S)-3-methyl-2-oxopentanoate + L-glutamate [RHEA:24801]

Pathway: L-valine biosynthesis (amino-acid biosynthesis) in Sinorhizobium fredii NGR234.
